# Other glycan degradation - Draconibacterium halophilum
KEGG pathway drc00511
Organism: Draconibacterium halophilum (Prokaryotes > Bacteria > Bacteroidota > Draconibacterium)
Genes are placed on KEGG's reference pathway by orthology. The organism may not use every step.
Only part of this genome's gene assignments is listed here.
Class: Metabolism > Glycan biosynthesis and metabolism

Genes
- G0Q07_18510: family 20 glycosylhydrolase [K12373; EC 3.2.1.52]
